# RNA biosynthesis > RNA polymerase I-dependent transcription > TFIf basal transcription factor heterodimer

Organism: Oryza sativa Japonica Group
Source: MapMan bin assignment (MapMan store resource 541)

RNA biosynthesis > RNA polymerase I-dependent transcription > TFIf basal transcription factor heterodimer > small subunit NRPA14 (2):
LOC4326241, LOC9268815

RNA biosynthesis > RNA polymerase I-dependent transcription > TFIf basal transcription factor heterodimer > large subunit NRPA13 (1):
- LOC4350918 (DNA-directed RNA polymerase I subunit rpa49)

Identifier: 15.2.5
Parent bin: RNA biosynthesis > RNA polymerase I-dependent transcription
Child terms with annotated genes: RNA biosynthesis > RNA polymerase I-dependent transcription > TFIf basal transcription factor heterodimer > small subunit NRPA14 (2); RNA biosynthesis > RNA polymerase I-dependent transcription > TFIf basal transcription factor heterodimer > large subunit NRPA13 (1)
